Selenocompound metabolism - Lederbergia lenta
KEGG pathway blen00450
Organism: Lederbergia lenta (Prokaryotes > Bacteria > Bacilli > Lederbergia)
Genes are placed on KEGG's reference pathway by orthology. The organism may not use every step.
Class: Metabolism > Metabolism of other amino acids

## Reactions
* L-Selenocysteine => L-Alanine + Hydrogen selenide. L-Selenocysteine + Reduced acceptor <=> Hydrogen selenide + L-Alanine + Acceptor (R03599, EC 4.4.1.16). Catalysed by cysteine desulfurase / selenocysteine lyase: sufS (NCTC4824_03317).
* L-Seryl-tRNA(Sec) + Selenophosphoric acid => L-Selenocysteinyl-tRNA(Sec). L-Seryl-tRNA(Sec) + Selenophosphoric acid <=> L-Selenocysteinyl-tRNA(Sec) + Orthophosphate (R08219, EC 2.9.1.1). Catalysed by L-seryl-tRNA(Ser) seleniumtransferase: selA (NCTC4824_00219).
* Selenate => Adenylyl selenate. ATP + Selenate <=> Diphosphate + Adenylyl selenate (R04929, EC 2.7.7.4). Catalysed by sulfate adenylyltransferase: sat_cysC (NCTC4824_01505), sat (NCTC4824_02180).
* L-Selenocysteine => L-Selenocystathionine. O-Phosphorylhomoserine + L-Selenocysteine <=> L-Selenocystathionine + Orthophosphate (R04944, EC 2.5.1.48). Catalysed by cystathionine gamma-synthase: metB (NCTC4824_02189).
* L-Selenocystathionine => Selenohomocysteine. L-Selenocystathionine + H2O <=> Selenohomocysteine + Ammonia + Pyruvate (R04941, EC 4.4.1.13). Catalysed by cysteine-S-conjugate beta-lyase: metC_2 (NCTC4824_01892); cysteine-S-conjugate beta-lyase: patB_1 (NCTC4824_00543), patB_2 (NCTC4824_03264), patB_3 (NCTC4824_03766).
* Selenohomocysteine => L-Selenomethionine. Selenohomocysteine + 5-Methyltetrahydropteroyltri-L-glutamate <=> L-Selenomethionine + Tetrahydropteroyltri-L-glutamate (R09365, EC 2.1.1.13, 2.1.1.14). Catalysed by 5-methyltetrahydropteroyltriglutamate--homocysteine methyltransferase: metE_1 (NCTC4824_01894); methionine synthase / methylenetetrahydrofolate reductase (NADH): yitJ (NCTC4824_01893).
* L-Selenomethionine => Selenomethionyl-tRNA(Met). ATP + L-Selenomethionine + tRNA(Met) <=> AMP + Diphosphate + Selenomethionyl-tRNA(Met) (R04773, EC 6.1.1.10). Catalysed by methionyl-tRNA synthetase: metG (NCTC4824_00048).
* L-Selenocysteine => L-Selenocystathionine. O-Succinyl-L-homoserine + L-Selenocysteine <=> L-Selenocystathionine + Succinate (R04946, EC 2.5.1.48). Catalysed by cystathionine gamma-synthase: metB.
* Selenite => Hydrogen selenide. Hydrogen selenide + 3 NADP+ + 3 H2O <=> Selenite + 3 NADPH + 5 H+ (R03596, EC 1.8.1.9). Catalysed by thioredoxin reductase (NADPH): trxB_2 (NCTC4824_03422).
* Methylselenic acid => Methaneselenol. 2 NADPH + 2 H+ + Methylselenic acid <=> 2 NADP+ + 2 H2O + Methaneselenol (R09372, EC 1.8.1.9). Catalysed by thioredoxin reductase (NADPH): trxB_2.
